# One carbon pool by folate - Sphingobacterium oryzagri
KEGG pathway sop00670
Organism: Sphingobacterium oryzagri (Prokaryotes > Bacteria > Bacteroidota > Sphingobacterium)
Genes are placed on KEGG's reference pathway by orthology. The organism may not use every step.
Only part of this genome's gene assignments is listed here.
Class: Metabolism > Metabolism of cofactors and vitamins

Methionine degradation (module M00035, partly present):
(1) L-Methionine => S-Adenosyl-L-methionine. Orthophosphate + Diphosphate + S-Adenosyl-L-methionine <=> ATP + L-Methionine + H2O (R00177, EC 2.5.1.6). Catalysed by S-adenosylmethionine synthetase: metK (PQ465_19890).
(2) S-Adenosyl-L-methionine => S-Adenosyl-L-homocysteine. S-Adenosyl-L-methionine + DNA cytosine <=> S-Adenosyl-L-homocysteine + 5-Methylcytosine in DNA (R04858, EC 2.1.1.37). Catalysed by DNA (cytosine-5)-methyltransferase 1: dcm (PQ465_04280).
(3) S-Adenosyl-L-homocysteine => L-Homocysteine. S-Adenosyl-L-homocysteine + H2O <=> Adenosine + L-Homocysteine (R00192, EC 3.13.2.1). Catalysed by adenosylhomocysteinase: ahcY (PQ465_03410).
(4) L-Serine + L-Homocysteine => L-Cystathionine. Reaction R01290.

Further reactions:
- L-Cystathionine => L-Cysteine. L-Cystathionine + H2O <=> L-Cysteine + Ammonia + 2-Oxobutanoate (R01001, EC 4.4.1.1). Catalysed by cystathionine gamma-lyase: PQ465_15205.
- Tetrahydrofolate <=> 5,10-Methylenetetrahydrofolate. [Protein]-S8-aminomethyldihydrolipoyllysine + Tetrahydrofolate <=> Dihydrolipoylprotein + 5,10-Methylenetetrahydrofolate + Ammonia (R04125, EC 2.1.2.10). Catalysed by glycine cleavage system T protein (aminomethyltransferase): gcvT (PQ465_20880).
- 5,10-Methenyltetrahydrofolate => Folinic acid. Folinic acid <=> 5,10-Methenyltetrahydrofolate + H2O (R02300, EC 2.1.2.10). Catalysed by glycine cleavage system T protein (aminomethyltransferase): gcvT.
- 5,10-Methenyltetrahydrofolate => Tetrahydrofolate. 5'-Phosphoribosylglycinamide + 5,10-Methenyltetrahydrofolate + H2O <=> 5'-Phosphoribosyl-N-formylglycinamide + Tetrahydrofolate (R04326, EC 2.1.2.2). Catalysed by phosphoribosylglycinamide formyltransferase 1: purN (PQ465_16040).
- 10-Formyltetrahydrofolate => Tetrahydrofolate. 10-Formyltetrahydrofolate + H2O <=> Formate + Tetrahydrofolate (R00944, EC 3.5.1.10). Catalysed by formyltetrahydrofolate deformylase: purU (PQ465_17010).
- 10-Formyltetrahydrofolate <=> Tetrahydrofolate. 10-Formyltetrahydrofolate + 5'-Phosphoribosylglycinamide <=> Tetrahydrofolate + 5'-Phosphoribosyl-N-formylglycinamide (R04325, EC 2.1.2.2). Catalysed by phosphoribosylglycinamide formyltransferase 1: purN.
- 10-Formyltetrahydrofolate <=> Tetrahydrofolate. 10-Formyltetrahydrofolate + 1-(5'-Phosphoribosyl)-5-amino-4-imidazolecarboxamide <=> Tetrahydrofolate + 1-(5'-Phosphoribosyl)-5-formamido-4-imidazolecarboxamide (R04560, EC 2.1.2.3). Catalysed by phosphoribosylaminoimidazolecarboxamide formyltransferase / IMP cyclohydrolase: purH (PQ465_16050).

Other genes on the map:
- gcvP (PQ465_20785): glycine cleavage system P protein (glycine dehydrogenase) [K00281; EC 1.4.4.2]
- lpdA (PQ465_17625): dihydrolipoyl dehydrogenase [K00382; EC 1.8.1.4]
- lpdA (PQ465_17640): dihydrolipoyl dehydrogenase [K00382; EC 1.8.1.4]
- gcvH (PQ465_00060): glycine cleavage system H protein [K02437]

Modules complete in this genome:
- Glycine cleavage system (M00621)
